Maturation

Organism: Triticum timopheevii subsp. timopheevii
Source: Plant Reactome R-TTI-9675782

Inferred computationally, by protein orthology, from the curated rice pathway; names of forms and residue numbers follow that pathway's proteins.

Parent pathway: Synthesis of DNA

Steps (the source gives no order; links and order are inferred where one step's product is used by another):

(1) Recruitment of DNA2 endonuclease
Inputs: Processive complex:Okazaki fragment:Flap:RPA heterotrimer + Homologues of DNA2
Outputs: Processive complex:Okazaki fragment:Flap:RPA heterotrimer:DNA2
Location: nucleoplasm
Where:
  Processive complex:Okazaki fragment:Flap:RPA heterotrimer = complex of Processive complex:Okazaki fragment:Flap, RPA-C
  Processive complex:Okazaki fragment:Flap = complex of Processive complex:Okazaki fragment, Flap
  Processive complex:Okazaki fragment = complex of Processive complex, Okazaki fragment
  Processive complex = complex of DNA polymerase delta tetramer, RNA primer:DNA primer:origin duplex:PCNA homotrimer
  DNA polymerase delta tetramer = complex of Homologues of POLD1, Homologues of POLD2, Tritim_EIv0.3_0482670, Homologues of POLD4
  Homologues of POLD1 = any of Tritim_EIv0.3_0703730, Tritim_EIv0.3_0842170
  Homologues of POLD2 = any of Tritim_EIv0.3_1018280, Tritim_EIv0.3_0897190
  Homologues of POLD4 = any of Tritim_EIv0.3_1105430, Tritim_EIv0.3_1105400, Tritim_EIv0.3_0981990, Tritim_EIv0.3_1105410
  RNA primer:DNA primer:origin duplex:PCNA homotrimer = complex of RNA primer:origin duplex:DNA primer, PCNA homotrimer
  RNA primer:origin duplex:DNA primer = complex of DNA primer, RNA primer:origin duplex:DNA polymerase alpha:primase complex
  RNA primer:origin duplex:DNA polymerase alpha:primase complex = complex of RNA primer, origin of replication, DNA polymerase alpha:primase
  DNA polymerase alpha:primase = complex of Homologues of POLA1, Homologues of POLA2, Homologues of POLA3, Ghost homologue of POLA4
  Homologues of POLA1 = any of Tritim_EIv0.3_0640280, Tritim_EIv0.3_0537820, Tritim_EIv0.3_0537830, Tritim_EIv0.3_0640300
  Homologues of POLA2 = any of Tritim_EIv0.3_1607640, Tritim_EIv0.3_1468980
  Homologues of POLA3 = any of Tritim_EIv0.3_0385670, Tritim_EIv0.3_0253210
  PCNA homotrimer = complex of 3 Homologues of PCNA
  Homologues of PCNA = any of Tritim_EIv0.3_1354770, Tritim_EIv0.3_1362270, Tritim_EIv0.3_1056160, Tritim_EIv0.3_0401690, Tritim_EIv0.3_1243870, Tritim_EIv0.3_0269710
  RPA-C = complex of Ghost homologue of RPA3, Homologues of RPA1C, Homologues of RPA2C
  Homologues of RPA1C = any of Tritim_EIv0.3_0008410, Tritim_EIv0.3_1188730, Tritim_EIv0.3_1172750, Tritim_EIv0.3_0022350, Tritim_EIv0.3_0020150, Tritim_EIv0.3_1191170
  Homologues of RPA2C = any of Tritim_EIv0.3_1464760, Tritim_EIv0.3_1602750
  Homologues of DNA2 = any of Tritim_EIv0.3_0419230, Tritim_EIv0.3_0286570
  Processive complex:Okazaki fragment:Flap:RPA heterotrimer:DNA2 = complex of Processive complex:Okazaki fragment:Flap:RPA heterotrimer, Homologues of DNA2
Followed by: step 2

(2) Removal of RNA primer and dissociation of RPA and DNA2
Inputs: Processive complex:Okazaki fragment:Flap:RPA heterotrimer:DNA2
Outputs: Processive complex:Okazaki fragment:Remaining flap + RPA-C + Homologues of DNA2 + AMP + CMP + GMP + UMP
Location: nucleoplasm
Where:
  Processive complex:Okazaki fragment:Remaining flap = complex of Okazaki fragment, Remaining Flap, origin of replication, PCNA homotrimer, DNA polymerase delta tetramer
  CMP = cytidine 5'-monophosphate(2-)
  GMP = guanosine 5'-monophosphate(2-)
  UMP = uridine 5'-monophosphate(2-)
Followed by: step 1, step 3

(3) Removal of remaining Flap
Inputs: Processive complex:Okazaki fragment:Remaining flap
Outputs: Processive complex:nicked DNA from adjacent Okazaki fragments
Location: nucleoplasm
Catalysed by: Homologues of FEN1A, 5'-flap endonuclease activity
Where:
  Processive complex:nicked DNA from adjacent Okazaki fragments = complex of origin of replication, PCNA homotrimer, DNA polymerase delta tetramer, Okazaki fragment minus Flap
  Homologues of FEN1A = any of Tritim_EIv0.3_0080710, Tritim_EIv0.3_0165330

(4) Joining of adjacent Okazaki fragments
Inputs: Okazaki fragment
Outputs: ligated okazaki fragment
Location: nucleoplasm
Catalysed by: Homologues of LIG1, DNA ligase activity (EC 6.5.1)
Where:
  Homologues of LIG1 = any of Tritim_EIv0.3_0041450, Tritim_EIv0.3_0126290

Participating genes (37): Tritim_EIv0.3_0008410, Tritim_EIv0.3_0020150, Tritim_EIv0.3_0022350, Tritim_EIv0.3_0041450, Tritim_EIv0.3_0080710, Tritim_EIv0.3_0126290, Tritim_EIv0.3_0165330, Tritim_EIv0.3_0253210, Tritim_EIv0.3_0269710, Tritim_EIv0.3_0286570, Tritim_EIv0.3_0385670, Tritim_EIv0.3_0401690, Tritim_EIv0.3_0419230, Tritim_EIv0.3_0482670, Tritim_EIv0.3_0537820, Tritim_EIv0.3_0537830, Tritim_EIv0.3_0640280, Tritim_EIv0.3_0640300, Tritim_EIv0.3_0703730, Tritim_EIv0.3_0842170, Tritim_EIv0.3_0897190, Tritim_EIv0.3_0981990, Tritim_EIv0.3_1018280, Tritim_EIv0.3_1056160, Tritim_EIv0.3_1105400, Tritim_EIv0.3_1105410, Tritim_EIv0.3_1105430, Tritim_EIv0.3_1172750, Tritim_EIv0.3_1188730, Tritim_EIv0.3_1191170, Tritim_EIv0.3_1243870, Tritim_EIv0.3_1354770, Tritim_EIv0.3_1362270, Tritim_EIv0.3_1464760, Tritim_EIv0.3_1468980, Tritim_EIv0.3_1602750, Tritim_EIv0.3_1607640